Protein homeostasis > protein quality control > Hsp90 chaperone system > chaperone (Hsp90)
Cucumis sativus L., MapMan bin assignment (PLAZA 5.0)

Identifier: 19.1.6.1
Parent bin: Protein homeostasis > protein quality control > Hsp90 chaperone system

Genes assigned to this bin (6):
CsaV3_1G038690, CsaV3_5G018740, CsaV3_3G017480, CsaV3_2G029630, CsaV3_6G009480, CsaV3_1G038710
